Organism: Arabidopsis thaliana
Source: MapMan bin assignment (Mercator4 X4, Ensembl Plants 39)

Genes assigned to this bin (1):
- atpH (ATP synthase CF0 C subunit)

MapMan bin: Photosynthesis > photophosphorylation > ATP synthase complex > membrane CF0 subcomplex > subunit c
Identifier: 1.1.9.1.4
Parent bin: Photosynthesis > photophosphorylation > ATP synthase complex > membrane CF0 subcomplex
